Heme A biosynthesis in Martinezella multihospitum

Class: Porphyrin-containing compound metabolism. Proteins placed by automatic annotation (unreviewed entries).

Sub-pathway: heme A from heme O
Step 1 of 1: heme a synthase (EC 1.17.99.9). Genes: ctaA (GA0061103_3234, A0A1C3V572)
  Fe(II)-heme o + 2 A + H2O = Fe(II)-heme a + 2 AH2 [RHEA:63388]
